Organism: Panicum hallii
Source: PhalliiCyc enzyme list, placed on PMN pathways by enzyme name (computationally predicted pathway/genome database)

Reactions in order:
1. glycerone phosphate + D-glyceraldehyde 3-phosphate <=> β-D-fructofuranose 1,6-bisphosphate (EC 4.1.2.13)
   enzyme: fructose-bisphosphate aldolase, encoded by Pahal.3G043900, Pahal.5G052200, Pahal.8G045200, Pahal.5G450600, Pahal.4G087000, Pahal.1G195000
   follows step 9
2. β-D-fructofuranose 1,6-bisphosphate + H2O => β-D-fructofuranose 6-phosphate + phosphate (EC 3.1.3.11; location: periplasm (sensu Gram-negative Bacteria), cytosol)
   enzyme: fructose-1,6-bisphosphatase, encoded by Pahal.5G078100, Pahal.3G262500, Pahal.4G053500, Pahal.9G519400
3. β-D-fructofuranose 6-phosphate + D-glyceraldehyde 3-phosphate <=> D-erythrose 4-phosphate + D-xylulose 5-phosphate (EC 2.2.1.1)
   enzyme: transketolase, encoded by Pahal.4G337300, Pahal.4G337700, Pahal.7G053700
4. D-xylulose 5-phosphate <=> D-ribulose 5-phosphate (EC 5.1.3.1)
   enzyme: ribulose-phosphate 3-epimerase, encoded by Pahal.2G323900, Pahal.9G589800
   follows step 12
5. D-ribulose 5-phosphate + ATP => H+ + D-ribulose-1,5-bisphosphate + ADP (EC 2.7.1.19)
   enzyme: phosphoribulokinase, encoded by Pahal.1G358800, Pahal.7G275500
   follows step 13
6. D-ribulose-1,5-bisphosphate + CO2 + H2O => 2 3-phospho-D-glycerate + 2 H+ (EC 4.1.1.39)
   enzyme: ribulose bisphosphate carboxylase, encoded by Pahal.3G309200, Pahal.3G309500, Pahal.8G179700, Pahal.3G399900, Pahal.3G403400, Pahal.1G037000, Pahal.3G309100
7. 3-phospho-D-glycerate + ATP <=> 3-phospho-D-glyceroyl phosphate + ADP (EC 2.7.2.3)
   enzyme: phosphoglycerate kinase, encoded by Pahal.3G229000, Pahal.4G050900, Pahal.1G050900, Pahal.9G236800
8. 3-phospho-D-glyceroyl phosphate + NADPH + H+ => D-glyceraldehyde 3-phosphate + phosphate + NADP+ (EC 1.2.1.13)
   enzyme: glyceraldehyde-3-phosphate dehydrogenase, encoded by Pahal.7G176800, Pahal.1G295000, Pahal.5G453800, Pahal.5G453500, Pahal.5G454200, Pahal.6G020000, Pahal.6G019900, Pahal.9G620000, Pahal.1G051900
9. D-glyceraldehyde 3-phosphate <=> glycerone phosphate (EC 5.3.1.1)
   enzyme: triose-phosphate isomerase, encoded by Pahal.5G473400, Pahal.2G345400, Pahal.5G094900
10. D-sedoheptulose 1,7-bisphosphate <=> glycerone phosphate + D-erythrose 4-phosphate (EC 4.1.2.13)
   no enzyme is linked to this step in the database
11. H2O + D-sedoheptulose 1,7-bisphosphate => D-sedoheptulose 7-phosphate + phosphate (EC 3.1.3.37)
   enzyme: sedoheptulose bisphosphatase, encoded by Pahal.5G087500
12. D-sedoheptulose 7-phosphate + D-glyceraldehyde 3-phosphate <=> D-ribose 5-phosphate + D-xylulose 5-phosphate (EC 2.2.1.1)
   enzyme: transketolase, encoded by Pahal.4G337300, Pahal.4G337700, Pahal.7G053700
13. D-ribose 5-phosphate <=> D-ribulose 5-phosphate (EC 5.3.1.6)
   enzyme: ribose-5-phosphate isomerase, encoded by Pahal.5G293100, Pahal.3G254800, Pahal.2G044100, Pahal.9G063500, Pahal.7G093000

Genes (46): Pahal.3G043900, Pahal.5G052200, Pahal.8G045200, Pahal.5G450600, Pahal.4G087000, Pahal.1G195000, Pahal.5G078100, Pahal.3G262500, Pahal.4G053500, Pahal.9G519400, Pahal.4G337300, Pahal.4G337700, Pahal.7G053700, Pahal.2G323900, Pahal.9G589800, Pahal.1G358800, Pahal.7G275500, Pahal.3G309200, Pahal.3G309500, Pahal.8G179700, Pahal.3G399900, Pahal.3G403400, Pahal.1G037000, Pahal.3G309100, Pahal.3G229000, Pahal.4G050900, Pahal.1G050900, Pahal.9G236800, Pahal.7G176800, Pahal.1G295000, Pahal.5G453800, Pahal.5G453500, Pahal.5G454200, Pahal.6G020000, Pahal.6G019900, Pahal.9G620000, Pahal.1G051900, Pahal.5G473400, Pahal.2G345400, Pahal.5G094900, Pahal.5G087500, Pahal.5G293100, Pahal.3G254800, Pahal.2G044100, Pahal.9G063500, Pahal.7G093000

This is the pathway Calvin-Benson-Bassham cycle

Identifier: CALVIN-PWY
Synonyms: photosynthetic dark reactions; photosynthetic CO2 fixation; reductive pentose phosphate pathway; Calvin cycle; photosynthesis - dark reaction; carbon fixation; Calvin-Benson cycle
Pathway class: Autotrophic CO2 Fixation; Sugar Biosynthesis
Part of: oxygenic photosynthesis
Evidence in the reference record: computational

Summary (from the reference record of this pathway):
General Information: Rubisco (ribulose bisphosphate carboxylase/oxygenase) is a bifunctional enzyme that catalyzes both the carboxylation and oxygenation of D-ribulose-1,5-bisphosphate (RuBP). The carboxylation process is generally known as CO2 fixation (this pathway) whereas the oxygenation process is known as photorespiration (photorespiration). This pathway is the only pathway in plants that can catalyze the net fixation of CO2. Indeed, globally through the action of the metabolic process, three molecules CO2 are combined along with one Pi into a three-carbon sugar phosphate (D-glyceraldehyde 3-phosphate and glycerone phosphate, which interconvert and are also known as triose-P). This cycle occurs in the stroma of the chloroplasts. It is composed of 13 reactions catalyzed by 11 enzymes. The pathway has three distinct phases: (i) one of the major steps of the pathway is the carboxylation of RuBP by Rubisco into two molecules of 3-phospho-D-glycerate; (ii) the reduction of 3-phospho-D-glycerate into triose-P; and (iii) the regeneration of the primary acceptor RuBP. As a result, it takes three turns of the cycle to generate one net molecule of triose-P. This triose-P can have several fates: it can be used (i) to generate more RuBP (five turns of the cycle will generate an additional RuBP molecule if triose-P is reinvested); (ii) to produce starch in the chloroplast (see starch biosynthesis); (iii) to produce sucrose (see PWYQT-4428); or (iv) to be converted into 3-phospho-D-glycerate, thereby generating ATP and reductant [NAD(P)H] (Note: the latter two conversions occur in the cytosol and require triose-P to be exported from the chloroplast via the phosphate translocator in exchange from Pi from the cytosol). The Calvin cycle has many regulatory points of control, some of which are reviewed in. Three factors will be noted here that determine the rate of cycling of the pathway: (i) the rate of utilization of triose-P for the synthesis of carbohydrates and other compounds, (ii) light by way of the electron transport at the level of the redox regulation by the thioredoxin system, the modulation of enzymatic activity by NADPH and ATP, and changes in stromal pH and Mg2+; and (iii) the regulation of Rubisco by CO2 (of which the regulation by CPDQT-10 is an element; see CA1P biosynthesis).
